Glycogen biosynthesis in Drosophila pseudoobscura pseudoobscura

Class: Glycan biosynthesis. Proteins placed by automatic annotation (unreviewed entries).

Member: glycogen(starch) synthase (EC 2.4.1.11). Genes: Glys (A0A6I8UQS4)
  [(1->4)-alpha-D-glucosyl](n) + UDP-alpha-D-glucose = [(1->4)-alpha-D-glucosyl](n+1) + UDP + H(+) [RHEA:18549]
Member: UTP--glucose-1-phosphate uridylyltransferase (EC 2.7.7.9). Genes: UGP (Q29F72)
  alpha-D-glucose 1-phosphate + UTP + H(+) = UDP-alpha-D-glucose + diphosphate [RHEA:19889]
